MapMan bin: RNA processing > pre-mRNA splicing > U1/U2/U4/U5-associated Sm accessory ribonucleoprotein complex > component Sm-D2
Species: Cenchrus purpureus
Database: MapMan bin assignment (PLAZA 5.0)
Identifier: 16.2.2.3
Parent bin: RNA processing > pre-mRNA splicing > U1/U2/U4/U5-associated Sm accessory ribonucleoprotein complex

Genes assigned to this bin (10):
GWHGAORA029947 GWHGAORA029994 GWHGAORA039632 GWHGAORA039669 GWHGAORA022226 GWHGAORA022257 GWHGAORA004761 GWHGAORA062345 GWHGAORA004661 GWHGAORA046371
